A KEGG organism pathway
Organism: Bradyrhizobium brasilense CB627 (Prokaryotes > Bacteria > Alphaproteobacteria > Bradyrhizobium)
Projected from a reference pathway through KEGG orthologs, so not all of it need apply to this organism.

[Reaction sequence 1]
1. D-Glucose 1-phosphate => ADP-glucose. ATP + D-Glucose 1-phosphate <=> Diphosphate + ADP-glucose (R00948, EC 2.7.7.27). Catalysed by glucose-1-phosphate adenylyltransferase: glgC (QA636_32750).
2. ADP-glucose => Amylose. ADP-glucose + Amylose <=> ADP + Amylose (R02421, EC 2.4.1.21). Catalysed by starch synthase: glgA (QA636_31440), glgA (QA636_32755).
3. Amylose <=> Starch (R02110, EC 2.4.1.18). Catalysed by 1,4-alpha-glucan branching enzyme: glgB (QA636_12465).
4. Starch => Maltodextrin. Starch + n H2O <=> (n+1) Maltodextrin (R11261, EC 3.2.1.68). Catalysed by isoamylase: glgX (QA636_03895), glgX (QA636_12460).
5. Maltodextrin <=> 1-alpha-D-[(1->4)-alpha-D-Glucosyl](n-1)-alpha-D-glucopyranoside (R01824, EC 5.4.99.15). Catalysed by (1->4)-alpha-D-glucan 1-alpha-D-glucosylmutase: treY (QA636_12450).
6. 1-alpha-D-[(1->4)-alpha-D-Glucosyl](n-1)-alpha-D-glucopyranoside => alpha,alpha-Trehalose. 1-alpha-D-[(1->4)-alpha-D-Glucosyl](n-1)-alpha-D-glucopyranoside + H2O <=> alpha,alpha-Trehalose + Maltodextrin (R11256, EC 3.2.1.141). Catalysed by maltooligosyltrehalose trehalohydrolase: treZ (QA636_12455).

[Reaction sequence 2]
1. Starch => D-Glucose 1-phosphate. Starch + Orthophosphate <=> Amylose + D-Glucose 1-phosphate (R02111, EC 2.4.1.1). Catalysed by glycogen phosphorylase: QA636_04085; 4-alpha-glucanotransferase: QA636_12480.
2. D-Glucose 1-phosphate <=> D-Glucose 6-phosphate (R08639, EC 5.4.2.2). Catalysed by phosphoglucomutase: pgm (QA636_10475); phosphomannomutase / phosphoglucomutase: QA636_03545.

[Further reactions]
  D-Glucose 1-phosphate => UDP-glucose. UTP + D-Glucose 1-phosphate <=> Diphosphate + UDP-glucose (R00289, EC 2.7.7.9). Catalysed by UTP--glucose-1-phosphate uridylyltransferase: galU (QA636_39200).
  D-Glucose 1-phosphate => CDP-glucose. CTP + D-Glucose 1-phosphate <=> Diphosphate + CDP-glucose (R00956, EC 2.7.7.33). Catalysed by glucose-1-phosphate cytidylyltransferase: QA636_08345.
  D-Glucose 6-phosphate <=> D-Fructose 6-phosphate (R00771, EC 5.3.1.9). Catalysed by transaldolase / glucose-6-phosphate isomerase: QA636_12515.
  UDP-glucose + D-Glucose 6-phosphate => alpha,alpha'-Trehalose 6-phosphate. UDP-glucose + alpha-D-Glucose 6-phosphate <=> UDP + alpha,alpha'-Trehalose 6-phosphate (R02737, EC 2.4.1.15). Catalysed by trehalose 6-phosphate synthase: QA636_02780, QA636_34160.
  alpha,alpha'-Trehalose 6-phosphate => alpha,alpha-Trehalose. alpha,alpha'-Trehalose 6-phosphate + H2O <=> alpha,alpha-Trehalose + Orthophosphate (R02778, EC 3.1.3.12). Catalysed by trehalose 6-phosphate phosphatase: otsB (QA636_02775).
  alpha-Maltose 1-phosphate => Amylose. alpha-Maltose 1-phosphate + Amylose(n) <=> Orthophosphate + Amylose(n+2) (R09994, EC 2.4.99.16). Catalysed by starch synthase (maltosyl-transferring): QA636_12475.
  Cellobiose => D-Glucose. Cellobiose + H2O <=> 2 D-Glucose (R00306, EC 3.2.1.21). Catalysed by beta-glucosidase: QA636_10460.
  Cellulose => Cellodextrin. Cellulose + H2O <=> Cellulose + Cellodextrin (R11307, EC 3.2.1.4). Catalysed by endoglucanase: QA636_10215, QA636_37530.
  Cellodextrin => Cellobiose + D-Glucose. Cellodextrin + (n-2) H2O <=> (n-2) D-Glucose + Cellobiose (R02887, EC 3.2.1.21). Catalysed by beta-glucosidase: QA636_10460.
  Cellodextrin <=> Cellobiose (R11308, EC 3.2.1.4). Catalysed by endoglucanase: QA636_10215, QA636_37530.
  Starch <=> Dextrin + Maltose (R02112, EC 3.2.1.1). Catalysed by maltose alpha-D-glucosyltransferase / alpha-amylase: treS (QA636_12470), QA636_42280.
  Maltose => D-Glucose. Maltose + H2O <=> 2 D-Glucose (R00028, EC 3.2.1.20). Catalysed by alpha-glucosidase: QA636_42285.
  Maltose <=> alpha,alpha-Trehalose (R01557, EC 5.4.99.16). Catalysed by maltose alpha-D-glucosyltransferase / alpha-amylase: treS, QA636_42280.
  Maltose => D-Glucose + Amylose. Amylose + n D-Glucose <=> n Maltose (R05196, EC 2.4.1.25). Catalysed by 4-alpha-glucanotransferase: QA636_12480.
  Maltodextrin => Maltose. Maltodextrin + H2O <=> Maltose (R11262, EC 3.2.1.1). Catalysed by maltose alpha-D-glucosyltransferase / alpha-amylase: treS, QA636_42280.
  Sucrose => D-Glucose + D-Fructose. Sucrose + H2O <=> D-Fructose + D-Glucose (R00801, EC 3.2.1.20). Catalysed by alpha-glucosidase: QA636_42285.
  D-Fructose => D-Fructose 6-phosphate. ATP + D-Fructose <=> ADP + D-Fructose 6-phosphate (R00760, EC 2.7.1.4). Catalysed by fructokinase: QA636_10335.
  beta-D-Glucoside => D-Glucose. beta-D-Glucoside + H2O <=> D-Glucose + ROH (R03527, EC 3.2.1.21). Catalysed by beta-glucosidase: QA636_10460.

Name of this pathway: Starch and sucrose metabolism - Bradyrhizobium brasilense CB627
KEGG pathway bbra00500
Class: Metabolism > Carbohydrate metabolism

[Modules complete in this genome]
  Trehalose biosynthesis, D-glucose-1P => trehalose (M00565)
  Glycogen biosynthesis, glucose-1P => glycogen/starch (M00854)
